Organism: Collinsella tanakaei YIT 12063. Proteins placed by automatic annotation (unreviewed entries).

Sub-pathway: AMP from IMP
Step 1 of 2: adenylosuccinate synthase (EC 6.3.4.4). Genes: purA (HMPREF9452_01829, G1WKG6)
  IMP + L-aspartate + GTP = N(6)-(1,2-dicarboxyethyl)-AMP + GDP + phosphate + 2 H(+) [RHEA:15753]
Step 2 of 2: adenylosuccinate lyase (EC 4.3.2.2). Genes: HMPREF9452_02005 (G1WKZ2)
  (2S)-2-[5-amino-1-(5-phospho-beta-D-ribosyl)imidazole-4-carboxamido]succinate = 5-amino-1-(5-phospho-beta-D-ribosyl)imidazole-4-carboxamide + fumarate [RHEA:23920]
  N(6)-(1,2-dicarboxyethyl)-AMP = fumarate + AMP [RHEA:16853]

Pathway: AMP biosynthesis via de novo pathway (purine metabolism) in Collinsella tanakaei YIT 12063.
